Protein lipoylation via exogenous pathway in Desulfitobacterium chlororespirans DSM 11544

Class: Protein modification. Proteins placed by automatic annotation (unreviewed entries).

Sub-pathway: protein N(6)-(lipoyl)lysine from lipoate
Step 1 of 2: lipoate--protein ligase (EC 6.3.1.20). Genes: SAMN02745215_04833 (A0A1M7UWB7)
  L-lysyl-[lipoyl-carrier protein] + (R)-lipoate + ATP = N(6)-[(R)-lipoyl]-L-lysyl-[lipoyl-carrier protein] + AMP + diphosphate + H(+) [RHEA:49288]
